A KEGG organism pathway
Organism: Xanthomonas graminis (Prokaryotes > Bacteria > other Gammaproteobacteria > Xanthomonas)
Derived from the reference map by orthology, which does not show that the pathway is active here.
Only part of this genome's gene assignments is listed here.

Genes
  petA (KFS84_08675): ubiquinol-cytochrome c reductase iron-sulfur subunit [K00411; EC 7.1.1.8]
  rocF (KFS84_01015): arginase [K01476; EC 3.5.3.1]

This pathway is Efferocytosis - Xanthomonas graminis.
KEGG pathway xgm04148
Class: Cellular Processes > Transport and catabolism
